Organism: Panicum hallii
Source: MapMan bin assignment (PLAZA 5.0)

Genes assigned to this bin (4):
Pahal.3G156400, Pahal.4G305500, Pahal.3G299200, Pahal.5G415200

MapMan bin: Protein modification > glycosylation > O-linked glycosylation > hydroxyproline O-linked glycosylation > hydroxyproline-O-arabinosyltransferase (HPAT)
Identifier: 18.1.2.1.1
Parent bin: Protein modification > glycosylation > O-linked glycosylation > hydroxyproline O-linked glycosylation
